Subunit: TMEM51
Organism: Homo sapiens

Predicted complexes listed under this subunit:
1. FAM114A2, TMEM51 [hu.MAP]
2. HSPA12A, TMEM51 [hu.MAP2]
3. HSPA12A, FAM114A2, TMEM51 [hu.MAP2]
4. HSPA12A, AKAP12, HSPA12B, TMEM51 [hu.MAP3]